MapMan bin: RNA biosynthesis > transcriptional regulation > Homeobox  transcription factor superfamily > transcription factor (HD-ZIP I/II)
Species: Capsicum annuum
Database: MapMan bin assignment (PLAZA 5.0)
Identifier: 15.5.3.1
Parent bin: RNA biosynthesis > transcriptional regulation > Homeobox  transcription factor superfamily

Genes assigned to this bin (29):
CAN.G1045.47, CAN.G1061.2, CAN.G1119.19, CAN.G1178.5, CAN.G128.48, CAN.G1298.24, CAN.G151.2, CAN.G1527.10, CAN.G162.31, CAN.G206.137, CAN.G206.36, CAN.G248.58, CAN.G252.8, CAN.G27.6, CAN.G358.127, CAN.G362.12, CAN.G414.13, CAN.G416.41, CAN.G512.3, CAN.G529.63, CAN.G53.39, CAN.G567.90, CAN.G62.17, CAN.G685.9, CAN.G760.1,
CAN.G824.49, CAN.G857.14, CAN.G905.10, CAN.G999.45
